One subsystem of AGORA2 Pseudomonas nitroreducens HBP1, a genome-scale metabolic model of Pseudomonas nitroreducens HBP1, version 2.01: 30 reactions and 21 genes.
Reactions are grouped by the subsystem they have in other AGORA2 strains.

- D-Arabinose 5-phosphate + H2O + Phosphoenolpyruvate <-> 3-Deoxy-D-manno-octulosonate 8-phosphate + phosphate in the cytoplasm. 3-deoxy-D-manno-octulosonic-acid 8-phosphate synthease, reversible (EC 2.5.1.55), encoded by g.214879.CDS.5150.
- H2O + 3-Deoxy-D-manno-octulosonate 8-phosphate -> 3-Deoxy-D-manno-2-octulosonate + phosphate in the cytoplasm. 3-deoxy-manno-octulosonate-8-phosphatase (EC 3.1.3.45), encoded by g.214879.CDS.5413.
- CTP + 3-Deoxy-D-manno-2-octulosonate -> CMP-3-deoxy-D-manno-octulosonate + Diphosphate in the cytoplasm. 3-deoxy-manno-octulosonate cytidylyltransferase (EC 2.7.7.38), encoded by g.214879.CDS.5876 or g.214879.CDS.5720 or g.214879.CDS.5755 or g.214879.CDS.5691.
- CMP-3-deoxy-D-manno-octulosonate + KDO-lipid IV(A) <-> CMP + H+ + KDO(2)-lipid IV(A) in the cytoplasm. 3-deoxy-D-manno-octulosonic acid transferase (EC 2.4.99.13), no gene assigned.
- Dodecanoyl-ACP (n-C12:0ACP) + KDO(2)-lipid IV(A) -> acyl carrier protein + KDO(2)-lipid IV(A) with laurate in the cytoplasm. Endotoxin Synthesis (lauroyl transferase) (EC 2.3.1.-), encoded by g.214879.CDS.1687 or g.214879.CDS.3674.
- KDO(2)-lipid IV(A) with laurate + Myristoyl-ACP (n-C14:0ACP) -> acyl carrier protein + KDO(2)-lipid (A) in the cytoplasm. Endotoxin Synthesis (myristoyl transferase) (EC 2.3.1.-), no gene assigned.
- ADP-L-glycero-D-manno-heptose + KDO(2)-lipid (A) -> ADP + H+ + heptosyl-kdo2-lipidA in the cytoplasm. heptosyltransferase I (LPS core synthesis) (EC 2.4.1.-), encoded by g.214879.CDS.2737.
- ADP-L-glycero-D-manno-heptose + heptosyl-kdo2-lipidA -> ADP + H+ + heptosyl-heptosyl-kdo2-lipidA in the cytoplasm. heptosyltransferase II (LPS core synthesis) (EC 2.4.1.-), encoded by g.214879.CDS.2121.
- ATP + heptosyl-heptosyl-kdo2-lipidA -> ADP + H+ + phospho-heptosyl-heptosyl-kdo2-lipidA in the cytoplasm. LPS heptose kinase I (LPS core synthesis) (EC 2.7.1.166), encoded by g.214879.CDS.2131.
- ADP-L-glycero-D-manno-heptose + phospho-heptosyl-heptosyl-kdo2-lipidA -> ADP + H+ + heptosyl-phospho-heptosyl-heptosyl-kdo2-lipidA in the cytoplasm. heptosyltransferase III (LPS core synthesis) (EC 2.4.1.-), no gene assigned.
- ATP + heptosyl-phospho-heptosyl-heptosyl-kdo2-lipidA -> ADP + H+ + phospho-heptosyl-phospho-heptosyl-heptosyl-kdo2-lipidA in the cytoplasm. LPS heptose kinase II (LPS core synthesis) (EC 2.7.1.167), no gene assigned.
- CMP-3-deoxy-D-manno-octulosonate + phospho-heptosyl-phospho-heptosyl-heptosyl-kdo2-lipidA -> CMP + H+ + kdo-phospho-heptosyl-phospho-heptosyl-heptosyl-kdo2-lipidA in the cytoplasm. 3-deoxy-D-manno-octulosonic acid transferase III (LPS core biosynthesis) (EC 2.4.99.12), no gene assigned.
- dTDP-L-rhamnose + kdo-phospho-heptosyl-phospho-heptosyl-heptosyl-kdo2-lipidA -> dTDP + H+ + inner core oligosaccharide lipid A (E coli) in the cytoplasm. rhamnosyltransferase I (LPS core biosynthesis) (EC 2.4.1.-), no gene assigned.
- inner core oligosaccharide lipid A (E coli) + UDPglucose -> glucosyl-inner core oligosaccharide lipid A + H+ + UDP in the cytoplasm. glucosyltransferase I (LPS core synthesis) (EC 2.4.1.-), encoded by g.214879.CDS.2545.
- glucosyl-inner core oligosaccharide lipid A + UDPglucose -> galactosyl-glucosyl-inner core oligosaccharide lipid A + H+ + UDP in the cytoplasm. galactosyltransferase I (LPS core synthesis) (EC 2.4.1.-), no gene assigned.
- galactosyl-glucosyl-inner core oligosaccharide lipid A + UDPglucose -> glucosyl-galactosyl-glucosyl-inner core oligosaccharide lipid A + H+ + UDP in the cytoplasm. glucosyltransferase II (LPS core synthesis) (EC 2.4.1.-), no gene assigned.
- glucosyl-galactosyl-glucosyl-inner core oligosaccharide lipid A + UDPglucose -> glucosyl-glucosyl-galactosyl-glucosyl-inner core oligosaccharide lipid A + H+ + UDP in the cytoplasm. glucosyltransferase III (LPS core synthesis) (EC 2.4.1.-), no gene assigned.
- ADP-L-glycero-D-manno-heptose + glucosyl-glucosyl-galactosyl-glucosyl-inner core oligosaccharide lipid A -> ADP + core oligosaccharide lipid A + H+ in the cytoplasm. heptosyltransferase IV (LPS core synthesis) (EC 2.4.1.56), no gene assigned.
- CMP-3-deoxy-D-manno-octulosonate + 2,3,23-Tetrakis(beta-hydroxymyristoyl)-D-glucosaminyl-1,6-beta-D-glucosamine 1,4-bisphosphate -> CMP + H+ + KDO-lipid IV(A) in the cytoplasm. 3-deoxy-D-manno-octulosonic acid transferase (EC 2.4.99.12), no gene assigned.
- Sedoheptulose 7-phosphate <-> D-Glycero-D-manno-heptose 7-phosphate in the cytoplasm. sedoheptulose 7-phosphate isomerase (reversible) (EC 5.3.1.-), no gene assigned.
- ATP + D-Glycero-D-manno-heptose 7-phosphate -> ADP + D-Glycero-D-manno-heptose 1,7-bisphosphate + H+ in the cytoplasm. D-glycero-D-manno-heptose 7-phosphate kinase (EC 2.7.1.167, 2.7.7.70), no gene assigned.
- D-Glycero-D-manno-heptose 1,7-bisphosphate + H2O -> D-Glycero-D-manno-heptose 1-phosphate + phosphate in the cytoplasm. D-glycero-D-manno-heptose 1,7-bisphosphate phosphatase (EC 3.1.3.82, 3.1.3.83), encoded by g.214879.CDS.3723.
- ATP + D-Glycero-D-manno-heptose 1-phosphate + H+ -> ADP-D-glycero-D-manno-heptose + Diphosphate in the cytoplasm. D-glycero-D-manno-hepose 1-phosphate adenyltransferase (EC 2.7.1.167, 2.7.7.70), no gene assigned.
- ADP-D-glycero-D-manno-heptose -> ADP-L-glycero-D-manno-heptose in the cytoplasm. ADP-D-glycero-D-manno-heptose epimerase (EC 5.1.3.20), encoded by g.214879.CDS.5069.
- dTDP-4-dehydro-6-deoxy-L-mannose(2-) + H+ + NADPH <-> dTDP-L-rhamnose + NADP+ in the cytoplasm. dTDP-4-dehydrorhamnose reductase, reversible (EC 1.1.1.133), encoded by g.214879.CDS.358 or g.214879.CDS.2146 or g.214879.CDS.2146 or g.214879.CDS.358.
- H2O + UDP-3-O-(3-hydroxytetradecanoyl)-N-acetylglucosamine -> Acetate + UDP-3-O-(3-hydroxytetradecanoyl)-D-glucosamine in the cytoplasm. UDP-3-O-acetylglucosamine deacetylase (EC 3.5.1.108), encoded by g.214879.CDS.2661.
- (R)-3-Hydroxytetradecanoyl-[acyl-carrier protein] + UDP-3-O-(3-hydroxytetradecanoyl)-D-glucosamine -> acyl carrier protein + H+ + UDP-2,3-bis(3-hydroxytetradecanoyl)glucosamine in the cytoplasm. UDP-3-O-(3-hydroxymyristoyl)glucosamine acyltransferase (EC 2.3.1.191), encoded by g.214879.CDS.5773.
- 2,3-Bis(3-hydroxytetradecanoyl)-beta-D-glucosaminyl 1-phosphate + UDP-2,3-bis(3-hydroxytetradecanoyl)glucosamine -> H+ + Lipid A Disaccharide + UDP in the cytoplasm. Lipid A disaccaride synthase (EC 2.4.1.182), encoded by g.214879.CDS.5238.
- ATP + Lipid A Disaccharide -> ADP + H+ + 2,3,23-Tetrakis(beta-hydroxymyristoyl)-D-glucosaminyl-1,6-beta-D-glucosamine 1,4-bisphosphate in the cytoplasm. Tetraacyldisaccharide 4kinase (EC 2.7.1.130), encoded by g.214879.CDS.5475 or g.214879.CDS.5274.
- H2O + UDP-2,3-bis(3-hydroxytetradecanoyl)glucosamine -> 2 H+ + 2,3-Bis(3-hydroxytetradecanoyl)-beta-D-glucosaminyl 1-phosphate + UMP in the cytoplasm. UDP-sugar hydrolase (EC 3.6.1.45), no gene assigned.

Subsystem: Lipopolysaccharide biosynthesis